Organism: Paraburkholderia caffeinitolerans. Proteins placed by automatic annotation (unreviewed entries).

Sub-pathway: (R)-pantoate from 3-methyl-2-oxobutanoate
Step 1 of 2: 3-methyl-2-oxobutanoate hydroxymethyltransferase (EC 2.1.2.11). Genes: panB (LMG28688_00093, A0A6J5FCM4)
  (6R)-5,10-methylene-5,6,7,8-tetrahydrofolate + 3-methyl-2-oxobutanoate + H2O = 2-dehydropantoate + (6S)-5,6,7,8-tetrahydrofolate [RHEA:11824]
Step 2 of 2: 2-dehydropantoate 2-reductase (EC 1.1.1.169). Genes: panE_1 (LMG28688_01741, A0A6J5FNB8), LMG28688_03267 (A0A6J5G1W9), proC_2 (LMG28688_05670, A0A6J5GPF1), panE_2 (LMG28688_06387, A0A6J5GV13)
  (R)-pantoate + NADP(+) = 2-dehydropantoate + NADPH + H(+) [RHEA:16233]

Sub-pathway: beta-alanine from L-aspartate
Step 1 of 1: aspartate 1-decarboxylase (EC 4.1.1.11). Genes: panD (LMG28688_00299, A0A6J5FFB5)
  L-aspartate + H(+) = beta-alanine + CO2 [RHEA:19497]

Sub-pathway: (R)-pantothenate from (R)-pantoate and beta-alanine
Step 1 of 1: pantoate--beta-alanine ligase (AMP-forming) (EC 6.3.2.1). Genes: panC (LMG28688_00300, A0A6J5FBE0)
  (R)-pantoate + beta-alanine + ATP = (R)-pantothenate + AMP + diphosphate + H(+) [RHEA:10912]

Pathway: (R)-pantothenate biosynthesis (cofactor biosynthesis) in Paraburkholderia caffeinitolerans.
